Pathway: Lysine degradation - Paucimonas lemoignei
KEGG pathway plg00310
Organism: Paucimonas lemoignei (Prokaryotes > Bacteria > Betaproteobacteria > Paucimonas)
Genes are placed on KEGG's reference pathway by orthology. The organism may not use every step.
Class: Metabolism > Amino acid metabolism

Lysine degradation, bacteria, L-lysine => glutarate => succinate/acetyl-CoA (module M00957, complete in this genome)
(1) L-Lysine => 5-Aminopentanamide. L-Lysine + Oxygen <=> 5-Aminopentanamide + CO2 + H2O (R00449, EC 1.13.12.2). Catalysed by lysine 2-monooxygenase: NCTC10937_04967.
(2) 5-Aminopentanamide => 5-Aminopentanoate. 5-Aminopentanamide + H2O <=> 5-Aminopentanoate + Ammonia (R02273, EC 3.5.1.30). Catalysed by 5-aminopentanamidase: ramA_3 (NCTC10937_04968).
(3) 5-Aminopentanoate <=> 5-Oxopentanoate. 5-Aminopentanoate + 2-Oxoglutarate <=> 5-Oxopentanoate + L-Glutamate (R02274, EC 2.6.1.48). Catalysed by 5-aminovalerate/4-aminobutyrate aminotransferase: gabT_2 (NCTC10937_05064).
(4) 5-Oxopentanoate <=> Glutarate. 5-Oxopentanoate + NAD+ + H2O <=> Glutarate + NADH + H+ (R02401, EC 1.2.1.20). Catalysed by succinate-semialdehyde dehydrogenase / glutarate-semialdehyde dehydrogenase: gabD_1 (NCTC10937_02965), gabD_2 (NCTC10937_05066).
(5) Glutarate + 2-Oxoglutarate => (S)-2-Hydroxyglutarate + Succinate. Reaction R12216. No gene is listed for this step.
(6) (S)-2-Hydroxyglutarate => 2-Oxoglutarate. Reaction R12217. No gene is listed for this step.
(7) From the product of step 4: Glutarate => Glutaryl-CoA. Glutarate + Succinyl-CoA <=> Glutaryl-CoA + Succinate (R13035, EC 2.8.3.-). Catalysed by glutaryl-CoA transferase: frc_3 (NCTC10937_05143).
(8) Glutaryl-CoA => Crotonoyl-CoA. Glutaryl-CoA + Electron-transferring flavoprotein <=> Crotonoyl-CoA + Reduced electron-transferring flavoprotein + CO2 (R02488, EC 1.3.8.6). Catalysed by glutaryl-CoA dehydrogenase: mmgC1 (NCTC10937_05144).
(9) Crotonoyl-CoA => (S)-3-Hydroxybutanoyl-CoA. (S)-3-Hydroxybutanoyl-CoA <=> Crotonoyl-CoA + H2O (R03026, EC 4.2.1.17). Catalysed by enoyl-CoA hydratase: echA8_2 (NCTC10937_02799); 3-hydroxyacyl-CoA dehydrogenase / enoyl-CoA hydratase / 3-hydroxybutyryl-CoA epimerase: fadJ (NCTC10937_01854); 3-hydroxyacyl-CoA dehydrogenase / enoyl-CoA hydratase / 3-hydroxybutyryl-CoA epimerase / enoyl-CoA isomerase: fadB (NCTC10937_01944).
(10) (S)-3-Hydroxybutanoyl-CoA <=> Acetoacetyl-CoA. (S)-3-Hydroxybutanoyl-CoA + NAD+ <=> Acetoacetyl-CoA + NADH + H+ (R01975, EC 1.1.1.35). Catalysed by 3-hydroxyacyl-CoA dehydrogenase / enoyl-CoA hydratase / 3-hydroxybutyryl-CoA epimerase: fadJ; 3-hydroxyacyl-CoA dehydrogenase / enoyl-CoA hydratase / 3-hydroxybutyryl-CoA epimerase / enoyl-CoA isomerase: fadB.
(11) Acetoacetyl-CoA => Acetyl-CoA. 2 Acetyl-CoA <=> CoA + Acetoacetyl-CoA (R00238, EC 2.3.1.9). Catalysed by acetyl-CoA C-acetyltransferase: fadA_1 (NCTC10937_01853), thlA_1 (NCTC10937_02800), thlA_2 (NCTC10937_04504), fadI (NCTC10937_04740).

Further reactions
- Delta1-Piperideine-2-carboxylate => L-Pipecolate. L-Pipecolate + NADP+ <=> Delta1-Piperideine-2-carboxylate + NADPH + H+ (R02203, EC 1.5.1.21). Catalysed by delta1-piperideine-2-carboxylate reductase: ybiC (NCTC10937_02096).
- L-Pipecolate => (S)-2,3,4,5-Tetrahydropyridine-2-carboxylate. (S)-2,3,4,5-Tetrahydropyridine-2-carboxylate <=> L-Pipecolate (R08414). Catalysed by L-pipecolate oxidase: puuB_5 (NCTC10937_04567).
- L-2-Aminoadipate 6-semialdehyde <=> L-2-Aminoadipate (R13037). Catalysed by L-aminoadipate-semialdehyde dehydrogenase: gabD2 (NCTC10937_00784).
- L-2-Aminoadipate <=> 2-Oxoadipate. L-2-Aminoadipate + 2-Oxoglutarate <=> 2-Oxoadipate + L-Glutamate (R01939, EC 2.6.1.39). Catalysed by 2-aminoadipate transaminase: gabT_1 (NCTC10937_04564).
- 2-Oxoadipate => (R)-2-Hydroxyglutarate. 2-Oxoadipate + Oxygen <=> (R)-2-Hydroxyglutarate + CO2 (R13011, EC 1.13.11.93). Catalysed by 2-oxoadipate dioxygenase/decarboxylase: NCTC10937_04565.
- [Dihydrolipoyllysine-residue succinyltransferase] S-glutaryldihydrolipoyllysine => Glutaryl-CoA. Glutaryl-CoA + Enzyme N6-(dihydrolipoyl)lysine <=> CoA + [Dihydrolipoyllysine-residue succinyltransferase] S-glutaryldihydrolipoyllysine (R02571, EC 2.3.1.61). Catalysed by 2-oxoglutarate dehydrogenase E2 component (dihydrolipoamide succinyltransferase): sucB (NCTC10937_03289).
- Enzyme N6-(dihydrolipoyl)lysine => Enzyme N6-(lipoyl)lysine. Enzyme N6-(dihydrolipoyl)lysine + NAD+ <=> Enzyme N6-(lipoyl)lysine + NADH + H+ (R07618, EC 1.8.1.4). Catalysed by dihydrolipoyl dehydrogenase: lpdG (NCTC10937_03288), lpd3 (NCTC10937_05253).
- 5-Aminopentanal => 5-Aminopentanoate. 5-Aminopentanal + NAD+ + H2O <=> 5-Aminopentanoate + NADH + H+ (R12215, EC 1.2.1.19). Catalysed by aminobutyraldehyde dehydrogenase: prr (NCTC10937_01417).
- 4-Trimethylammoniobutanal => 4-Trimethylammoniobutanoate. 4-Trimethylammoniobutanal + NAD+ + H2O <=> 4-Trimethylammoniobutanoate + NADH + H+ (R03283, EC 1.2.1.3). Catalysed by aldehyde dehydrogenase (NAD+): NCTC10937_01746, puuC3 (NCTC10937_02751), gbsA (NCTC10937_04418).

Modules complete in this genome
- Lysine degradation, bacteria, L-lysine => glutarate => succinate/acetyl-CoA (M00957)
